# Lipid metabolism > fatty acid biosynthesis > acetyl-CoA carboxylation

Organism: Oryza sativa ssp. indica
Source: MapMan bin assignment (PLAZA 5.0)

Lipid metabolism > fatty acid biosynthesis > acetyl-CoA carboxylation > monomeric acetyl-CoA carboxylase (2):
- OsR498G0510360200.01
- OsR498G1018548100.01

Identifier: 5.1.3
Parent bin: Lipid metabolism > fatty acid biosynthesis
Child terms with annotated genes: Lipid metabolism > fatty acid biosynthesis > acetyl-CoA carboxylation > monomeric acetyl-CoA carboxylase (2)
